Lanosterol biosynthesis in Edaphochlamys debaryana

Class: Terpene metabolism. Proteins placed by automatic annotation (unreviewed entries).

Sub-pathway: lanosterol from farnesyl diphosphate
Step 2 of 3: squalene monooxygenase (EC 1.14.14.17). Genes: HYH03_014139 (A0A836BTX4)
  squalene + reduced [NADPH--hemoprotein reductase] + O2 = (S)-2,3-epoxysqualene + oxidized [NADPH--hemoprotein reductase] + H2O + H(+) [RHEA:25282]
